# Cyanoamino acid metabolism - Ectopseudomonas mendocina ymp
KEGG pathway pmy00460
Organism: Ectopseudomonas mendocina ymp (Prokaryotes > Bacteria > other Gammaproteobacteria > Ectopseudomonas)
Projected from a reference pathway through KEGG orthologs, so not all of it need apply to this organism.
Class: Metabolism > Metabolism of other amino acids

Reactions:
- L-Asparagine => L-Aspartate. L-Asparagine + H2O <=> L-Aspartate + Ammonia (R00485, EC 3.5.1.1). Catalysed by L-asparaginase: Pmen_0136.
- 3-Cyano-L-alanine => gamma-Glutamyl-beta-cyanoalanine. 3-Cyano-L-alanine + L-Glutamate <=> gamma-Glutamyl-beta-cyanoalanine + H2O (R03970, EC 2.3.2.2). Catalysed by gamma-glutamyltranspeptidase / glutathione hydrolase: Pmen_4193.
- 3-Aminopropiononitrile => gamma-Glutamyl-beta-aminopropiononitrile. 3-Aminopropiononitrile + L-Glutamate <=> gamma-Glutamyl-beta-aminopropiononitrile + H2O (R03971, EC 2.3.2.2). Catalysed by gamma-glutamyltranspeptidase / glutathione hydrolase: Pmen_4193.
- Dhurrin => (S)-4-Hydroxymandelonitrile. Dhurrin + H2O <=> (S)-4-Hydroxymandelonitrile + beta-D-Glucose (R10035, EC 3.2.1.21). Catalysed by beta-glucosidase: Pmen_3237.
- Glycine <=> L-Serine. 5,10-Methylenetetrahydrofolate + Glycine + H2O <=> Tetrahydrofolate + L-Serine (R00945, EC 2.1.2.1). Catalysed by glycine hydroxymethyltransferase: Pmen_1344, Pmen_4132, Pmen_0759.
- Prunasin => Mandelonitrile. Prunasin + H2O <=> Mandelonitrile + D-Glucose (R02558, EC 3.2.1.21). Catalysed by beta-glucosidase: Pmen_3237.
- Amygdalin => Prunasin. Prunasin + D-Glucose <=> Amygdalin + H2O (R02985, EC 3.2.1.21). Catalysed by beta-glucosidase: Pmen_3237.
- Lotaustralin => (2R)-2-Hydroxy-2-methylbutanenitrile. Lotaustralin + H2O <=> (2R)-2-Hydroxy-2-methylbutanenitrile + beta-D-Glucose (R10039, EC 3.2.1.21). Catalysed by beta-glucosidase: Pmen_3237.
- Linamarin => Acetone cyanohydrin. Linamarin + H2O <=> Acetone cyanohydrin + beta-D-Glucose (R10040, EC 3.2.1.21). Catalysed by beta-glucosidase: Pmen_3237.
